Protein modification > phosphorylation > TKL protein kinase superfamily > LRR-VIII protein kinase families
Secale cereale, MapMan bin assignment (PLAZA 5.0)

Identifier: 18.4.1.8
Parent bin: Protein modification > phosphorylation > TKL protein kinase superfamily
Child terms with annotated genes: Protein modification > phosphorylation > TKL protein kinase superfamily > LRR-VIII protein kinase families > protein kinase (LRR-VIII-1) (11); Protein modification > phosphorylation > TKL protein kinase superfamily > LRR-VIII protein kinase families > protein kinase (LRR-VIII-2) (6)

Protein modification > phosphorylation > TKL protein kinase superfamily > LRR-VIII protein kinase families > protein kinase (LRR-VIII-1) (11):
GWHGASIY021542, GWHGASIY003963, GWHGASIY013172, GWHGASIY003944, GWHGASIY003970, GWHGASIY010555, GWHGASIY001419, GWHGASIY013535, GWHGASIY005710, GWHGASIY020008, GWHGASIY016383

Protein modification > phosphorylation > TKL protein kinase superfamily > LRR-VIII protein kinase families > protein kinase (LRR-VIII-2) (6):
- GWHGASIY022518
- GWHGASIY017237
- GWHGASIY025938
- GWHGASIY010430
- GWHGASIY010429
- GWHGASIY010428
